A KEGG organism pathway
Organism: Bubalus bubalis (water buffalo) (Eukaryotes > Animals > Mammals > Artiodactyla)
The steps and any description are KEGG's general ones. This genome's genes are matched to them by orthology.

Reactions
* 2-Oxo-3-hydroxy-4-phosphobutanoate <=> O-Phospho-4-hydroxy-L-threonine. O-Phospho-4-hydroxy-L-threonine + 2-Oxoglutarate <=> 2-Oxo-3-hydroxy-4-phosphobutanoate + L-Glutamate (R05085, EC 2.6.1.52). Catalysed by phosphoserine aminotransferase: PSAT1 (102410803).
* Pyridoxine phosphate => Pyridoxal phosphate. Pyridoxine phosphate + Oxygen <=> Hydrogen peroxide + Pyridoxal phosphate (R00278, EC 1.4.3.5). Catalysed by pyridoxamine 5'-phosphate oxidase: PNPO (102402122).
* Pyridoxal => Pyridoxal phosphate. ATP + Pyridoxal <=> ADP + Pyridoxal phosphate (R00174, EC 2.7.1.35). Catalysed by pyridoxine kinase: PDXK (102415469).
* Pyridoxal phosphate => Pyridoxal. Pyridoxal phosphate + H2O <=> Pyridoxal + Orthophosphate (R00173, EC 3.1.3.74). Catalysed by pyridoxal phosphatase: PDXP (102391389); pyridoxal phosphate phosphatase PHOSPHO2: PHOSPHO2 (102389454).
* Pyridoxal => 4-Pyridoxate. Pyridoxal + Oxygen + H2O <=> 4-Pyridoxate + Hydrogen peroxide (R01709, EC 1.2.3.1). Catalysed by aldehyde oxidase: AOX1 (102390255), 102391150, 102391488.
* Pyridoxine <=> Pyridoxal. Pyridoxine + Oxygen <=> Pyridoxal + Hydrogen peroxide (R01711, EC 1.4.3.5). Catalysed by pyridoxamine 5'-phosphate oxidase: PNPO.
* Pyridoxine => Pyridoxine phosphate. ATP + Pyridoxine <=> ADP + Pyridoxine phosphate (R01909, EC 2.7.1.35). Catalysed by pyridoxine kinase: PDXK.
* Pyridoxine phosphate => Pyridoxine. Pyridoxine + Orthophosphate <=> Pyridoxine phosphate + H2O (R01911, EC 3.1.3.74). Catalysed by pyridoxal phosphatase: PDXP; pyridoxal phosphate phosphatase PHOSPHO2: PHOSPHO2.
* Pyridoxamine phosphate => Pyridoxal phosphate. Pyridoxamine phosphate + H2O + Oxygen <=> Pyridoxal phosphate + Ammonia + Hydrogen peroxide (R00277, EC 1.4.3.5). Catalysed by pyridoxamine 5'-phosphate oxidase: PNPO.
* Pyridoxamine <=> Pyridoxal. Pyridoxamine + H2O + Oxygen <=> Pyridoxal + Ammonia + Hydrogen peroxide (R01710, EC 1.4.3.5). Catalysed by pyridoxamine 5'-phosphate oxidase: PNPO.
* Pyridoxamine => Pyridoxamine phosphate. ATP + Pyridoxamine <=> ADP + Pyridoxamine phosphate (R02493, EC 2.7.1.35). Catalysed by pyridoxine kinase: PDXK.
* Pyridoxamine phosphate => Pyridoxamine. Pyridoxamine + Orthophosphate <=> Pyridoxamine phosphate + H2O (R02494, EC 3.1.3.74). Catalysed by pyridoxal phosphatase: PDXP; pyridoxal phosphate phosphatase PHOSPHO2: PHOSPHO2.

The pathway described above: Vitamin B6 metabolism - Bubalus bubalis (water buffalo)
KEGG pathway bbub00750
Class: Metabolism > Metabolism of cofactors and vitamins
